EMBL GEMs Sulfurospirillum multivorans DSM 12446: Pyrimidine metabolism
Organism: Sulfurospirillum multivorans DSM 12446
3 reactions and 2 genes.
The model file names no subsystems; reactions are grouped by the subsystem or pathway that their identifiers have in BiGG, VMH, KEGG or MetaCyc, so a group may be only a fragment of its pathway.

1. DCTP deaminase (DCTPD2), EC 3.5.4.13
   CTP + H+ + H2O => Ammonium + UTP  (cytosol)
   Genes: WP_025346215.1

2. Pyruvate kinase(5) (PYK5), EC 2.7.1.40
   H+ + IDP + Phosphoenolpyruvate => ITP + Pyruvate  (cytosol)
   Genes: WP_025343850.1

3. Uridine kinase (ITP:Uridine) (URIK3), EC 2.7.1.48
   ITP + Uridine => H+ + IDP + UMP  (cytosol)